Pathway: Nucleotide excision repair - Mesorhizobium huakuii
KEGG pathway mhua03420
Organism: Mesorhizobium huakuii (Prokaryotes > Bacteria > Alphaproteobacteria > Mesorhizobium)
Projected from a reference pathway through KEGG orthologs, so not all of it need apply to this organism.
Class: Genetic Information Processing > Replication and repair

Nucleotide excision repair (NER) is a mechanism to recognize and repair bulky DNA damage caused by compounds, environmental carcinogens, and exposure to UV-light. In humans hereditary defects in the NER pathway are linked to at least three diseases: xeroderma pigmentosum (XP), Cockayne syndrome (CS), and trichothiodystrophy (TTD). The repair of damaged DNA involves at least 30 polypeptides within two different sub-pathways of NER known as transcription-coupled repair (TCR-NER) and global genome repair (GGR-NER). TCR refers to the expedited repair of lesions located in the actively transcribed strand of genes by RNA polymerase II (RNAP II). In GGR-NER the first step of damage recognition involves XPC-hHR23B complex together with XPE complex (in prokaryotes, uvrAB complex). The following steps of GGR-NER and TCR-NER are similar.

Genes
* mfd (MCHK_2510): transcription-repair coupling factor [K03723; EC 5.6.2.4]
* uvrA (MCHK_2442): excinuclease ABC subunit UvrA [K03701]
* uvrB (MCHK_4222): excinuclease ABC subunit UvrB [K03702]
* uvrC (MCHK_1328): excinuclease ABC subunit UvrC [K03703]
* MCHK_1359: AAA family ATPase [K03657; EC 5.6.2.4]
* MCHK_3138: AAA family ATPase [K03657; EC 5.6.2.4]
* polA (MCHK_08915): DNA polymerase I [K02335; EC 2.7.7.7]
* ligA (MCHK_3166): NAD-dependent DNA ligase LigA [K01972; EC 6.5.1.2]
